Clusters of the STRING functional association network
Organism: Curtobacterium citreum

Tricarboxylic acid cycle, and HMGL-like: sucD (succinyl-CoA synthetase subunit alpha); sucC (succinyl-CoA synthetase subunit beta); ppc (Phosphoenolpyruvate carboxylase); KTR20708.1 (Citrate synthase); KTR19356.1 (Phosphonomutase); KTR15465.1 (Pyruvate carboxylase); acnA (Aconitate hydratase); KTR11242.1 (Succinate dehydrogenase); KTR11230.1 (Succinate dehydrogenase); KTR11231.1 (Part of four member fumarate reductase enzyme complex FrdABCD which ca); KTR11232.1 (Succinate dehydrogenase); aspA-2 (Aspartate ammonia-lyase); KTR10152.1 (Phosphoenolpyruvate carboxykinase); mqo (Malate:quinone oxidoreductase)
CoA-ligase, and Succinate dehydrogenase/Fumarate reductase transmembrane subunit: sucD (succinyl-CoA synthetase subunit alpha); sucC (succinyl-CoA synthetase subunit beta); KTR11242.1 (Succinate dehydrogenase); KTR11230.1 (Succinate dehydrogenase); KTR11231.1 (Part of four member fumarate reductase enzyme complex FrdABCD which ca); KTR11232.1 (Succinate dehydrogenase)
Phosphoenolpyruvate carboxykinase activity, and HMGL-like: ppc (Phosphoenolpyruvate carboxylase); KTR15465.1 (Pyruvate carboxylase); aspA-2 (Aspartate ammonia-lyase); KTR10152.1 (Phosphoenolpyruvate carboxykinase); mqo (Malate:quinone oxidoreductase)
Mixed, incl. Glutamine family amino acid metabolic process, and Riboflavin synthase-like beta-barrel: KTR25111.1 (Hypothetical protein); KTR24926.1 (Hypothetical protein); KTR21387.1 (Glutamine synthetase); KTR21391.1 (Glutamine synthetase); KTR21064.1 (Na+/galactose cotransporter); KTR20880.1 (CoA-disulfide reductase); KTR20714.1 (Hypothetical protein); KTR20695.1 (Hydrolase); KTR20351.1 (1-pyrroline-5-carboxylate dehydrogenase); proB (Gamma-glutamyl kinase); proA (Gamma-glutamyl phosphate reductase); KTR19941.1 (Amidohydrolase); KTR19573.1 (1-pyrroline-5-carboxylate dehydrogenase); proC (Pyrroline-5-carboxylate reductase); KTR14829.1 (CysJ); KTR14820.1 (GltA); gltD (Glutamate synthase is composed of subunits alpha and beta); KTR14156.1 (Glutamate synthase); KTR10431.1 (Spermine synthase); glmS (Glutamine amidotransferase); KTR04404.1 (Hypothetical protein); KTR04010.1 (Pyridine nucleotide-disulfide oxidoreductase); KTR03407.1 (Thioesterase); KTR02809.1 (Ammonia channel protein); KTR02474.1 (Ferredoxin)
Proline metabolic process, and Nitrogen metabolism: KTR21387.1 (Glutamine synthetase); KTR21391.1 (Glutamine synthetase); KTR21064.1 (Na+/galactose cotransporter); KTR20880.1 (CoA-disulfide reductase); KTR20351.1 (1-pyrroline-5-carboxylate dehydrogenase); proB (Gamma-glutamyl kinase); proA (Gamma-glutamyl phosphate reductase); KTR19573.1 (1-pyrroline-5-carboxylate dehydrogenase); proC (Pyrroline-5-carboxylate reductase); KTR14820.1 (GltA); gltD (Glutamate synthase is composed of subunits alpha and beta); KTR14156.1 (Glutamate synthase); glmS (Glutamine amidotransferase); KTR04404.1 (Hypothetical protein); KTR04010.1 (Pyridine nucleotide-disulfide oxidoreductase); KTR02809.1 (Ammonia channel protein)
Nitrogen metabolism, and GlmS/AgaS, SIS domain 1: KTR21387.1 (Glutamine synthetase); KTR21391.1 (Glutamine synthetase); KTR14820.1 (GltA); gltD (Glutamate synthase is composed of subunits alpha and beta); KTR14156.1 (Glutamate synthase); glmS (Glutamine amidotransferase); KTR04010.1 (Pyridine nucleotide-disulfide oxidoreductase)
Proline metabolic process: KTR21064.1 (Na+/galactose cotransporter); KTR20351.1 (1-pyrroline-5-carboxylate dehydrogenase); proB (Gamma-glutamyl kinase); proA (Gamma-glutamyl phosphate reductase); KTR19573.1 (1-pyrroline-5-carboxylate dehydrogenase); proC (Pyrroline-5-carboxylate reductase)
Riboflavin synthase-like beta-barrel, and Thioesterase domain: KTR25111.1 (Hypothetical protein); KTR20714.1 (Hypothetical protein); KTR14829.1 (CysJ); KTR03407.1 (Thioesterase); KTR02474.1 (Ferredoxin)
Phenylalanine, tyrosine and tryptophan biosynthesis, and Histidine biosynthetic process: aroA (3-phosphoshikimate 1-carboxyvinyltransferase); KTR24961.1 (Histidinol phosphatase); KTR24513.1 (Fructose 1,6-bisphosphatase); KTR23214.1 (Para-aminobenzoate synthase); KTR21421.1 (Catalyzes the conversion of shikimate to 3-dehydroshikimate); aroQ (3-dehydroquinate dehydratase); hisI (phosphoribosyl-AMP cyclohydrolase); trpE (Anthranilate synthase); KTR20746.1 (Indole-3-glycerol phosphate synthase); trpB (Tryptophan synthase subunit beta); trpA (Tryptophan synthase alpha chain); KTR20362.1 (Hypothetical protein); KTR20130.1 (Hypothetical protein); hisD (Histidinol dehydrogenase); trpF (Phosphoribosylanthranilate isomerase); pat (Aminotransferase); KTR19401.1 (Inositol-phosphate phosphatase); KTR19334.1 (Hypothetical protein); aroC (Chorismate synthase); aroK (Shikimate kinase); aroB (3-dehydroquinate synthase); hisE (phosphoribosyl-ATP pyrophosphatase); hisG (ATP phosphoribosyltransferase); hisF (Imidazole glycerol phosphate synthase); KTR17471.1 (Acetyltransferase); KTR17452.1 (Chorismate mutase); KTR17472.1 (Epimerase); KTR17453.1 (Hypothetical protein); KTR17095.1 (Inositol phosphatase); KTR16992.1 (Hypothetical protein); KTR15461.1 (Phospho-2-dehydro-3-deoxyheptonate aldolase); KTR12764.1 (Branched-chain amino acid aminotransferase); hisC (Aspartate aminotransferase); hisB (Imidazoleglycerol-phosphate dehydratase); hisH (Imidazole glycerol phosphate synthase subunit HisH); hisA (Phosphoribosyl isomerase); trpD (Anthranilate phosphoribosyltransferase); KTR02399.1 (Aminotransferase)
Aromatic amino acid family metabolic process: aroA (3-phosphoshikimate 1-carboxyvinyltransferase); KTR23214.1 (Para-aminobenzoate synthase); KTR21421.1 (Catalyzes the conversion of shikimate to 3-dehydroshikimate); aroQ (3-dehydroquinate dehydratase); trpE (Anthranilate synthase); KTR20746.1 (Indole-3-glycerol phosphate synthase); trpB (Tryptophan synthase subunit beta); trpA (Tryptophan synthase alpha chain); KTR20362.1 (Hypothetical protein); KTR20130.1 (Hypothetical protein); trpF (Phosphoribosylanthranilate isomerase); aroC (Chorismate synthase); aroK (Shikimate kinase); aroB (3-dehydroquinate synthase); KTR17453.1 (Hypothetical protein); KTR15461.1 (Phospho-2-dehydro-3-deoxyheptonate aldolase); KTR12764.1 (Branched-chain amino acid aminotransferase); trpD (Anthranilate phosphoribosyltransferase)
Chorismate biosynthetic process: aroA (3-phosphoshikimate 1-carboxyvinyltransferase); aroC (Chorismate synthase); aroK (Shikimate kinase); aroB (3-dehydroquinate synthase); KTR17453.1 (Hypothetical protein)
Tryptophan biosynthesis: KTR23214.1 (Para-aminobenzoate synthase); trpE (Anthranilate synthase); KTR20746.1 (Indole-3-glycerol phosphate synthase); trpB (Tryptophan synthase subunit beta); trpA (Tryptophan synthase alpha chain); trpF (Phosphoribosylanthranilate isomerase); trpD (Anthranilate phosphoribosyltransferase)
Histidine metabolism, and Inositol phosphate phosphatase activity: KTR24961.1 (Histidinol phosphatase); KTR24513.1 (Fructose 1,6-bisphosphatase); hisI (phosphoribosyl-AMP cyclohydrolase); hisD (Histidinol dehydrogenase); pat (Aminotransferase); KTR19401.1 (Inositol-phosphate phosphatase); KTR19334.1 (Hypothetical protein); hisE (phosphoribosyl-ATP pyrophosphatase); hisG (ATP phosphoribosyltransferase); hisF (Imidazole glycerol phosphate synthase); KTR17095.1 (Inositol phosphatase); KTR16992.1 (Hypothetical protein); hisC (Aspartate aminotransferase); hisB (Imidazoleglycerol-phosphate dehydratase); hisH (Imidazole glycerol phosphate synthase subunit HisH); hisA (Phosphoribosyl isomerase); KTR02399.1 (Aminotransferase)
Histidine biosynthesis: hisI (phosphoribosyl-AMP cyclohydrolase); hisD (Histidinol dehydrogenase); pat (Aminotransferase); hisE (phosphoribosyl-ATP pyrophosphatase); hisG (ATP phosphoribosyltransferase); hisF (Imidazole glycerol phosphate synthase); hisC (Aspartate aminotransferase); hisB (Imidazoleglycerol-phosphate dehydratase); hisH (Imidazole glycerol phosphate synthase subunit HisH); hisA (Phosphoribosyl isomerase)
Histidine biosynthesis: hisI (phosphoribosyl-AMP cyclohydrolase); hisE (phosphoribosyl-ATP pyrophosphatase); hisG (ATP phosphoribosyltransferase); hisF (Imidazole glycerol phosphate synthase); hisA (Phosphoribosyl isomerase)
Inositol phosphate phosphatase activity: KTR24513.1 (Fructose 1,6-bisphosphatase); KTR19401.1 (Inositol-phosphate phosphatase); KTR19334.1 (Hypothetical protein); KTR17095.1 (Inositol phosphatase); KTR16992.1 (Hypothetical protein)
Mixed, incl. Selenocompound metabolism, and Oxidoreductase activity, acting on a sulfur group of donors, disulfide as acceptor: KTR25190.1 (Glutaredoxin); msrB (Peptide methionine sulfoxide reductase); KTR23196.1 (Thioredoxin reductase); KTR23197.1 (Thioredoxin); KTR19859.1 (Pyridine nucleotide-disulfide oxidoreductase); KTR19537.1 (Membrane protein); KTR19538.1 (Hypothetical protein); KTR19539.1 (Hypothetical protein); KTR19557.1 (Membrane protein); KTR18953.1 (Hypothetical protein); KTR18833.1 (XRE family transcriptional regulator); KTR18834.1 (Thioredoxin reductase); msrA (Peptide methionine sulfoxide reductase); KTR11216.1 (Thioredoxin); KTR08760.1 (Glutathione peroxidase); KTR02562.1 (Hypothetical protein)
Mixed, incl. Oxidoreductase activity, acting on a sulfur group of donors, disulfide as acceptor, and Redox-active center: KTR25190.1 (Glutaredoxin); msrB (Peptide methionine sulfoxide reductase); KTR23196.1 (Thioredoxin reductase); KTR23197.1 (Thioredoxin); KTR19859.1 (Pyridine nucleotide-disulfide oxidoreductase); KTR19557.1 (Membrane protein); KTR18953.1 (Hypothetical protein); msrA (Peptide methionine sulfoxide reductase); KTR11216.1 (Thioredoxin); KTR08760.1 (Glutathione peroxidase)
Redox-active center, and FAD dependent oxidoreductase: KTR23196.1 (Thioredoxin reductase); KTR23197.1 (Thioredoxin); KTR19859.1 (Pyridine nucleotide-disulfide oxidoreductase); KTR18953.1 (Hypothetical protein); KTR11216.1 (Thioredoxin)
Glutathione metabolism: KTR25253.1 (Derived by automated computational analysis using gene prediction meth); KTR22081.1 (alpha-L-glutamate ligase); KTR18952.1 (Carboxylate--amine ligase); pepA (Aminopeptidase A); KTR12740.1 (Transferase)
Mixed, incl. MutM-like, N-terminal, and Coenzyme A biosynthetic process: KTR25249.1 (DNA glycosylase); KTR25260.1 (Hypothetical protein); KTR25251.1 (Acetyltransferase); KTR25007.1 (Cytosine methyltransferase); acpS (Hypothetical protein); KTR21101.1 (Phosphopantothenoylcysteine decarboxylase); KTR20712.1 (GCN5 family acetyltransferase); KTR19360.1 (Acetyltransferase); KTR18941.1 (Methyltransferase); KTR18942.1 (ATP-dependent DNA helicase RecG); coaD (Phosphopantetheine adenylyltransferase); KTR18944.1 (Hypothetical protein); mutM (formamidopyrimidine-DNA glycosylase); KTR18831.1 (Hypothetical protein); KTR12782.1 (Hypothetical protein); KTR09390.1 (DEAD/DEAH box helicase); KTR09391.1 (DNA glycosylase); coaE (dephospho-CoA kinase); coaA (Pantothenate kinase); acpS-2 (4'-phosphopantetheinyl transferase); KTR08764.1 (Hypothetical protein); KTR08767.1 (Hypothetical protein); KTR08768.1 (Hypothetical protein); KTR08773.1 (30S ribosomal protein S18); tsaD (O-sialoglycoprotein endopeptidase)
Mixed, incl. Coenzyme A biosynthetic process, and tRNA threonylcarbamoyladenosine modification: acpS (Hypothetical protein); KTR21101.1 (Phosphopantothenoylcysteine decarboxylase); KTR20712.1 (GCN5 family acetyltransferase); KTR19360.1 (Acetyltransferase); KTR18941.1 (Methyltransferase); KTR18942.1 (ATP-dependent DNA helicase RecG); coaD (Phosphopantetheine adenylyltransferase); KTR18944.1 (Hypothetical protein); mutM (formamidopyrimidine-DNA glycosylase); KTR18831.1 (Hypothetical protein); KTR12782.1 (Hypothetical protein); coaE (dephospho-CoA kinase); coaA (Pantothenate kinase); acpS-2 (4'-phosphopantetheinyl transferase); KTR08764.1 (Hypothetical protein); KTR08767.1 (Hypothetical protein); KTR08768.1 (Hypothetical protein); KTR08773.1 (30S ribosomal protein S18); tsaD (O-sialoglycoprotein endopeptidase)
Coenzyme A biosynthesis, and Holo-[acyl carrier protein] synthase: acpS (Hypothetical protein); KTR21101.1 (Phosphopantothenoylcysteine decarboxylase); coaD (Phosphopantetheine adenylyltransferase); coaE (dephospho-CoA kinase); coaA (Pantothenate kinase); acpS-2 (4'-phosphopantetheinyl transferase)
tRNA threonylcarbamoyladenosine modification, and Protein maturation: KTR08764.1 (Hypothetical protein); KTR08767.1 (Hypothetical protein); KTR08768.1 (Hypothetical protein); KTR08773.1 (30S ribosomal protein S18); tsaD (O-sialoglycoprotein endopeptidase)
MutM-like, N-terminal, and Winged helix DNA-binding domain: KTR25249.1 (DNA glycosylase); KTR25260.1 (Hypothetical protein); KTR25251.1 (Acetyltransferase); KTR25007.1 (Cytosine methyltransferase); KTR09390.1 (DEAD/DEAH box helicase); KTR09391.1 (DNA glycosylase)
Structural constituent of ribosome: smpB (Single-stranded DNA-binding protein); rplI (50S ribosomal protein L9); rpsR (30S ribosomal protein S18); rpsF (30S ribosomal protein S6); rpmH (50S ribosomal protein L34); rplU (50S ribosomal protein L21); rpmA (50S ribosomal protein L27); rpmB (50S ribosomal protein L28); rpmG (50S ribosomal protein L33); rpsN (30S ribosomal protein S14); rplL (50S ribosomal protein L7); rplJ (50S ribosomal protein L10); rplA (50S ribosomal protein L1); rplK (50S ribosomal protein L11); rpmF (50S ribosomal protein L32); rpsP (30S ribosomal protein S16); rplS (50S ribosomal protein L19); rpsB (30S ribosomal protein S2); KTR18463.1 (Hypothetical protein); rpmI (50S ribosomal protein L35); rplT (50S ribosomal protein L20); rpsD (30S ribosomal protein S4); efp (Elongation factor P); rplY (50S ribosomal protein L25); rpsL (30S ribosomal protein S12); rpsG (30S ribosomal protein S7); fusA (Elongation factor G); tuf (Elongation factor Tu); rpsJ (30S ribosomal protein S10); rplC (50S ribosomal protein L3); rplD (50S ribosomal protein L4); rplW (50S ribosomal protein L23); rplB (50S ribosomal protein L2); rpsS (30S ribosomal protein S19); rplV (50S ribosomal protein L22); rpsC (30S ribosomal protein S3); rplP (50S ribosomal protein L16); rpmC (50S ribosomal protein L29); rpsQ (30S ribosomal protein S17); rplN (50S ribosomal protein L14); rplX (50S ribosomal protein L24); rplE (50S ribosomal protein L5); rpsH (30S ribosomal protein S8); rplF (50S ribosomal protein L6); rplR (50S ribosomal protein L18); rpsE (30S ribosomal protein S5); rpmD (50S ribosomal protein L30); rplO (50S ribosomal protein L15); infA (Translation initiation factor IF-1); rpsM (30S ribosomal protein S13); rpsK (30S ribosomal protein S11); rplQ (50S ribosomal protein L17); lepA (GTP-binding protein LepA); rpsT (30S ribosomal protein S20); rpsO (30S ribosomal protein S15); tig (Trigger factor); rplM (50S ribosomal protein L13); rpsI (30S ribosomal protein S9); rpmJ (50S ribosomal protein L36); rpmE2 (RpmE2)
Mixed, incl. Peptidoglycan biosynthesis, and Cell division: KTR25246.1 (Hypothetical protein); KTR24969.1 (Cell division protein FtsX); ftsE (Cell division protein FtsE); KTR24867.1 (Metallophosphatase); KTR24868.1 (Hypothetical protein); KTR24869.1 (LysR family transcriptional regulator); KTR24082.1 (Beta-lactamase); KTR24104.1 (Hypothetical protein); KTR23660.1 (Hypothetical protein); ddl (D-alanine--D-alanine ligase); crgA (Septation inhibitor protein); KTR23256.1 (Serine/threonine protein kinase); KTR23215.1 (Serine/threonine protein kinase); KTR23216.1 (Cell division protein FtsI); KTR23217.1 (Cell division protein FtsW); KTR23218.1 (Protein phosphatase); KTR23219.1 (Hypothetical protein); KTR23220.1 (Phosphopeptide-binding protein); KTR20406.1 (Serine/threonine protein kinase); KTR20407.1 (Cell division protein FtsK); KTR20364.1 (Hypothetical protein); murB (UDP-N-acetylenolpyruvoylglucosamine reductase); murA (UDP-N-acetylglucosamine 1-carboxyvinyltransferase); ddl-2 (D-alanine--D-alanine ligase); KTR18984.1 (Hypothetical protein); KTR15991.1 (Hypothetical protein); KTR15898.1 (Hypothetical protein); KTR15899.1 (Hypothetical protein); KTR15449.1 (UDP-N-acetylmuramate--alanine ligase); murG (UDP-diphospho-muramoylpentapeptide beta-N-acetylglucosaminyltransferas); KTR15451.1 (Cell division protein); murD (UDP-N-acetylmuramoyl-L-alanyl-D-glutamate synthetase); mraY (phospho-N-acetylmuramoyl-pentapeptide- transferase); murF (UDP-N-acetylmuramoylalanyl-D-glutamate--2, 6-diaminopimelate ligase); KTR15469.1 (UDP-N-acetylmuramyl peptide synthase); KTR15470.1 (Hypothetical protein); KTR15455.1 (Hypothetical protein); rsmH (16S rRNA methyltransferase); mraZ (Cell division protein MraZ); KTR15460.1 (Hypothetical protein); KTR15468.1 (Transcriptional regulator); KTR14761.1 (Hypothetical protein); KTR14762.1 (Hypothetical protein); KTR14764.1 (MFS transporter); KTR11800.1 (Hypothetical protein); KTR10894.1 (Hypothetical protein); KTR10887.1 (Permease); KTR10889.1 (Hypothetical protein); KTR10774.1 (LytR family transcriptional regulator); KTR10780.1 (Hypothetical protein); KTR08763.1 (Hypothetical protein); KTR08766.1 (Hypothetical protein); KTR07983.1 (Hypothetical protein); KTR04150.1 (Hypothetical protein); KTR03669.1 (Cell division protein SepF); KTR03670.1 (Membrane protein); KTR03671.1 (Cell division protein)
Mixed, incl. Peptidoglycan biosynthesis, and Cell division: KTR25246.1 (Hypothetical protein); KTR24969.1 (Cell division protein FtsX); ftsE (Cell division protein FtsE); KTR24867.1 (Metallophosphatase); KTR24868.1 (Hypothetical protein); KTR24869.1 (LysR family transcriptional regulator); KTR24082.1 (Beta-lactamase); KTR24104.1 (Hypothetical protein); KTR23660.1 (Hypothetical protein); ddl (D-alanine--D-alanine ligase); crgA (Septation inhibitor protein); KTR23256.1 (Serine/threonine protein kinase); KTR23215.1 (Serine/threonine protein kinase); KTR23216.1 (Cell division protein FtsI); KTR23217.1 (Cell division protein FtsW); KTR23218.1 (Protein phosphatase); KTR23219.1 (Hypothetical protein); KTR23220.1 (Phosphopeptide-binding protein); KTR20406.1 (Serine/threonine protein kinase); KTR20407.1 (Cell division protein FtsK); murB (UDP-N-acetylenolpyruvoylglucosamine reductase); murA (UDP-N-acetylglucosamine 1-carboxyvinyltransferase); ddl-2 (D-alanine--D-alanine ligase); KTR15991.1 (Hypothetical protein); KTR15449.1 (UDP-N-acetylmuramate--alanine ligase); murG (UDP-diphospho-muramoylpentapeptide beta-N-acetylglucosaminyltransferas); KTR15451.1 (Cell division protein); murD (UDP-N-acetylmuramoyl-L-alanyl-D-glutamate synthetase); mraY (phospho-N-acetylmuramoyl-pentapeptide- transferase); murF (UDP-N-acetylmuramoylalanyl-D-glutamate--2, 6-diaminopimelate ligase); KTR15469.1 (UDP-N-acetylmuramyl peptide synthase); KTR15470.1 (Hypothetical protein); KTR15455.1 (Hypothetical protein); rsmH (16S rRNA methyltransferase); mraZ (Cell division protein MraZ); KTR15460.1 (Hypothetical protein); KTR15468.1 (Transcriptional regulator); KTR14761.1 (Hypothetical protein); KTR14762.1 (Hypothetical protein); KTR14764.1 (MFS transporter); KTR11800.1 (Hypothetical protein); KTR10774.1 (LytR family transcriptional regulator); KTR08763.1 (Hypothetical protein); KTR08766.1 (Hypothetical protein); KTR07983.1 (Hypothetical protein); KTR04150.1 (Hypothetical protein); KTR03669.1 (Cell division protein SepF); KTR03670.1 (Membrane protein); KTR03671.1 (Cell division protein)
Mixed, incl. Cell cycle, and Protein kinase domain: KTR24969.1 (Cell division protein FtsX); ftsE (Cell division protein FtsE); KTR23660.1 (Hypothetical protein); ddl (D-alanine--D-alanine ligase); crgA (Septation inhibitor protein); KTR23256.1 (Serine/threonine protein kinase); KTR23215.1 (Serine/threonine protein kinase); KTR23216.1 (Cell division protein FtsI); KTR23217.1 (Cell division protein FtsW); KTR23218.1 (Protein phosphatase); KTR23219.1 (Hypothetical protein); KTR23220.1 (Phosphopeptide-binding protein); KTR20406.1 (Serine/threonine protein kinase); KTR20407.1 (Cell division protein FtsK); murB (UDP-N-acetylenolpyruvoylglucosamine reductase); murA (UDP-N-acetylglucosamine 1-carboxyvinyltransferase); ddl-2 (D-alanine--D-alanine ligase); KTR15991.1 (Hypothetical protein); KTR15449.1 (UDP-N-acetylmuramate--alanine ligase); murG (UDP-diphospho-muramoylpentapeptide beta-N-acetylglucosaminyltransferas); KTR15451.1 (Cell division protein); murD (UDP-N-acetylmuramoyl-L-alanyl-D-glutamate synthetase); mraY (phospho-N-acetylmuramoyl-pentapeptide- transferase); murF (UDP-N-acetylmuramoylalanyl-D-glutamate--2, 6-diaminopimelate ligase); KTR15469.1 (UDP-N-acetylmuramyl peptide synthase); KTR15470.1 (Hypothetical protein); KTR15455.1 (Hypothetical protein); rsmH (16S rRNA methyltransferase); mraZ (Cell division protein MraZ); KTR15460.1 (Hypothetical protein); KTR15468.1 (Transcriptional regulator); KTR14761.1 (Hypothetical protein); KTR14762.1 (Hypothetical protein); KTR14764.1 (MFS transporter); KTR10774.1 (LytR family transcriptional regulator); KTR08763.1 (Hypothetical protein); KTR07983.1 (Hypothetical protein); KTR03669.1 (Cell division protein SepF); KTR03670.1 (Membrane protein); KTR03671.1 (Cell division protein)
Cell cycle, and Protein kinase domain: KTR23660.1 (Hypothetical protein); ddl (D-alanine--D-alanine ligase); crgA (Septation inhibitor protein); KTR23256.1 (Serine/threonine protein kinase); KTR23215.1 (Serine/threonine protein kinase); KTR23216.1 (Cell division protein FtsI); KTR23217.1 (Cell division protein FtsW); KTR23218.1 (Protein phosphatase); KTR23219.1 (Hypothetical protein); KTR23220.1 (Phosphopeptide-binding protein); KTR20406.1 (Serine/threonine protein kinase); KTR20407.1 (Cell division protein FtsK); murB (UDP-N-acetylenolpyruvoylglucosamine reductase); murA (UDP-N-acetylglucosamine 1-carboxyvinyltransferase); ddl-2 (D-alanine--D-alanine ligase); KTR15449.1 (UDP-N-acetylmuramate--alanine ligase); murG (UDP-diphospho-muramoylpentapeptide beta-N-acetylglucosaminyltransferas); KTR15451.1 (Cell division protein); murD (UDP-N-acetylmuramoyl-L-alanyl-D-glutamate synthetase); mraY (phospho-N-acetylmuramoyl-pentapeptide- transferase); murF (UDP-N-acetylmuramoylalanyl-D-glutamate--2, 6-diaminopimelate ligase); KTR15469.1 (UDP-N-acetylmuramyl peptide synthase); KTR15470.1 (Hypothetical protein); KTR15455.1 (Hypothetical protein); rsmH (16S rRNA methyltransferase); mraZ (Cell division protein MraZ); KTR15460.1 (Hypothetical protein); KTR15468.1 (Transcriptional regulator); KTR08763.1 (Hypothetical protein); KTR07983.1 (Hypothetical protein); KTR03669.1 (Cell division protein SepF); KTR03670.1 (Membrane protein); KTR03671.1 (Cell division protein)
Cell shape, and Cytokinesis: ddl (D-alanine--D-alanine ligase); crgA (Septation inhibitor protein); murB (UDP-N-acetylenolpyruvoylglucosamine reductase); murA (UDP-N-acetylglucosamine 1-carboxyvinyltransferase); ddl-2 (D-alanine--D-alanine ligase); KTR15449.1 (UDP-N-acetylmuramate--alanine ligase); murG (UDP-diphospho-muramoylpentapeptide beta-N-acetylglucosaminyltransferas); KTR15451.1 (Cell division protein); murD (UDP-N-acetylmuramoyl-L-alanyl-D-glutamate synthetase); mraY (phospho-N-acetylmuramoyl-pentapeptide- transferase); murF (UDP-N-acetylmuramoylalanyl-D-glutamate--2, 6-diaminopimelate ligase); KTR15469.1 (UDP-N-acetylmuramyl peptide synthase); KTR15470.1 (Hypothetical protein); KTR15455.1 (Hypothetical protein); rsmH (16S rRNA methyltransferase); mraZ (Cell division protein MraZ); KTR08763.1 (Hypothetical protein); KTR07983.1 (Hypothetical protein); KTR03669.1 (Cell division protein SepF); KTR03670.1 (Membrane protein); KTR03671.1 (Cell division protein)
Cell shape: ddl (D-alanine--D-alanine ligase); murB (UDP-N-acetylenolpyruvoylglucosamine reductase); murA (UDP-N-acetylglucosamine 1-carboxyvinyltransferase); ddl-2 (D-alanine--D-alanine ligase); KTR15449.1 (UDP-N-acetylmuramate--alanine ligase); murG (UDP-diphospho-muramoylpentapeptide beta-N-acetylglucosaminyltransferas); KTR15451.1 (Cell division protein); murD (UDP-N-acetylmuramoyl-L-alanyl-D-glutamate synthetase); mraY (phospho-N-acetylmuramoyl-pentapeptide- transferase); murF (UDP-N-acetylmuramoylalanyl-D-glutamate--2, 6-diaminopimelate ligase); KTR15469.1 (UDP-N-acetylmuramyl peptide synthase); KTR15470.1 (Hypothetical protein); KTR08763.1 (Hypothetical protein)
Mur ligase, C-terminal, and Glycosyl transferase family 4: KTR15449.1 (UDP-N-acetylmuramate--alanine ligase); murG (UDP-diphospho-muramoylpentapeptide beta-N-acetylglucosaminyltransferas); murD (UDP-N-acetylmuramoyl-L-alanyl-D-glutamate synthetase); mraY (phospho-N-acetylmuramoyl-pentapeptide- transferase); murF (UDP-N-acetylmuramoylalanyl-D-glutamate--2, 6-diaminopimelate ligase); KTR15469.1 (UDP-N-acetylmuramyl peptide synthase)
